# Protein modification > glycosylation > O-linked glycosylation > hydroxyproline O-linked glycosylation

Organism: Quercus lobata
Source: MapMan bin assignment (PLAZA 5.0)

Protein modification > glycosylation > O-linked glycosylation > hydroxyproline O-linked glycosylation > hydroxyproline-O-arabinosyltransferase (HPAT) (4):
- LOC115974898 (Hyp O-arabinosyltransferase-like protein)
- LOC115981476 (hydroxyproline O-arabinosyltransferase 3-like)
- QL04p016360
- QL04p016675

Protein modification > glycosylation > O-linked glycosylation > hydroxyproline O-linked glycosylation > hydroxyproline-O-galactosyltransferase (HPGT) (3):
- LOC115974912 (hydroxyproline O-galactosyltransferase HPGT3-like)
- QL02p031723
- QL09p011216

Protein modification > glycosylation > O-linked glycosylation > hydroxyproline O-linked glycosylation > arabinosyltransferase (XEG113) (1):
QL12p003762

Protein modification > glycosylation > O-linked glycosylation > hydroxyproline O-linked glycosylation > arabinosyltransferase (RRA) (4):
- LOC115969202 (arabinosyltransferase RRA2-like)
- LOC115978401 (arabinosyltransferase RRA3-like)
- QL01p055679
- QL02p007764

Protein modification > glycosylation > O-linked glycosylation > hydroxyproline O-linked glycosylation > hydroxyproline-O-galactosyltransferase (GALT) (3):
- LOC115989709 (Galactosyltransferase family protein)
- LOC115982966 (hydroxyproline O-galactosyltransferase GALT5-like)
- LOC115963671 (Galactosyltransferase family protein)

Identifier: 18.1.2.1
Parent bin: Protein modification > glycosylation > O-linked glycosylation
Child terms with annotated genes: Protein modification > glycosylation > O-linked glycosylation > hydroxyproline O-linked glycosylation > hydroxyproline-O-arabinosyltransferase (HPAT) (4); Protein modification > glycosylation > O-linked glycosylation > hydroxyproline O-linked glycosylation > hydroxyproline-O-galactosyltransferase (HPGT) (3); Protein modification > glycosylation > O-linked glycosylation > hydroxyproline O-linked glycosylation > arabinosyltransferase (XEG113) (1); Protein modification > glycosylation > O-linked glycosylation > hydroxyproline O-linked glycosylation > arabinosyltransferase (RRA) (4); Protein modification > glycosylation > O-linked glycosylation > hydroxyproline O-linked glycosylation > hydroxyproline-O-galactosyltransferase (GALT) (3)
